Lysine metabolism in Corynebacterium sp HFH0082
Subsystem of AGORA2 Corynebacterium sp HFH0082, a genome-scale metabolic model of Corynebacterium sp HFH0082, version 2.01. It holds 6 reactions and 7 genes.

1. N-acetyl-L,L-diaminopimelate deacetylase, EC 3.5.1.47
   H2O + N6-Acetyl-LL-2,6-diaminoheptanedioate ⇌ LL-2,6-Diaminoheptanedioate + Acetate  (cytosol)
   Genes: HMPREF1206_RS05560

2. diaminopimelate epimerase, EC 5.1.1.7
   LL-2,6-Diaminoheptanedioate ⇌ meso-2,6-Diaminoheptanedioate  (cytosol)
   Genes: HMPREF1206_RS06925

3. diaminopimelate decarboxylase, EC 4.1.1.20
   meso-2,6-Diaminoheptanedioate + H+ → CO2 + L-lysine  (cytosol)
   Genes: HMPREF1206_RS03575 or HMPREF1206_RS05945

4. L-2-Amino-6-oxopimelate conversion to 2,3,4,5-Tetrahydrodipicolinate (spontaneous)
   L-2-Amino-6-oxopimelate → H2O + H+ + 2,3,4,5-Tetrahydrodipicolinate  (cytosol)

5. tetrahydrodipicolinate succinylase, EC 2.3.1.117
   H2O + Succinyl-CoA + 2,3,4,5-Tetrahydrodipicolinate → CoA + N-Succinyl-2-L-amino-6-oxoheptanedioate  (cytosol)
   Genes: HMPREF1206_RS05680 or HMPREF1206_RS05670

6. succinyl-diaminopimelate desuccinylase, EC 3.5.1.18
   H2O + N-Succinyl-LL-2,6-diaminoheptanedioate → LL-2,6-Diaminoheptanedioate + Succinate  (cytosol)
   Genes: HMPREF1206_RS05690